CDP-diacylglycerol biosynthesis in Paralcaligenes ureilyticus

Class: Phospholipid metabolism. Proteins placed by automatic annotation (unreviewed entries).

Sub-pathway: CDP-diacylglycerol from sn-glycerol 3-phosphate
Step 3 of 3: phosphatidate cytidylyltransferase (EC 2.7.7.41). Genes: EDC26_10210 (A0A4R3M932)
  a 1,2-diacyl-sn-glycero-3-phosphate + CTP + H(+) = a CDP-1,2-diacyl-sn-glycerol + diphosphate [RHEA:16229]
